Biosynthesis of type II polyketide products - Proteus sp. CD3
KEGG pathway prot01057
Organism: Proteus sp. CD3 (Prokaryotes > Bacteria > Enterobacteria > Proteus)
Derived from the reference map by orthology, which does not show that the pathway is active here.
Class: Metabolism > Metabolism of terpenoids and polyketides

## Reactions
- Octaketide bicyclic intermediate => (S)-Chiral alcohol. Octaketide bicyclic intermediate + NADPH + H+ <=> (S)-Chiral alcohol + NADP+ (R09306, EC 1.1.1.-). Catalysed by ketoreductase RED1: BTA34_00240.
- (S)-Chiral alcohol <=> (S)-Hemiketal (R09307). Catalysed by ketoreductase RED1: BTA34_00240.
- (S)-Hemiketal => (S)-DNPA. (S)-Hemiketal <=> (S)-DNPA + H2O (R09308, EC 4.2.1.-). Catalysed by ketoreductase RED1: BTA34_00240.
